L-histidine biosynthesis in Salicibibacter kimchii

Class: Amino-acid biosynthesis. Proteins placed by automatic annotation (unreviewed entries).

Sub-pathway: L-histidine from 5-phospho-alpha-D-ribose 1-diphosphate
Step 1 of 9: ATP phosphoribosyltransferase (EC 2.4.2.17). Genes: hisG (DT065_09780, A0A345BZ96)
  1-(5-phospho-beta-D-ribosyl)-ATP + diphosphate = 5-phospho-alpha-D-ribose 1-diphosphate + ATP [RHEA:18473]
Step 3 of 9: phosphoribosyl-AMP cyclohydrolase (EC 3.5.4.19); phosphoribosyl-ATP diphosphatase (EC 3.6.1.31). Genes: hisI (DT065_09755, A0A345BZ92)
  1-(5-phospho-beta-D-ribosyl)-5'-AMP + H2O = 1-(5-phospho-beta-D-ribosyl)-5-[(5-phospho-beta-D-ribosylamino)methylideneamino]imidazole-4-carboxamide [RHEA:20049]
  1-(5-phospho-beta-D-ribosyl)-ATP + H2O = 1-(5-phospho-beta-D-ribosyl)-5'-AMP + diphosphate + H(+) [RHEA:22828]
Step 4 of 9: 1-(5-phosphoribosyl)-5-[(5-phosphoribosylamino)methylideneamino]imidazole-4-carboxamide isomerase (EC 5.3.1.16). Genes: hisA (DT065_09765, A0A345BZ94)
  1-(5-phospho-beta-D-ribosyl)-5-[(5-phospho-beta-D-ribosylamino)methylideneamino]imidazole-4-carboxamide = 5-[(5-phospho-1-deoxy-D-ribulos-1-ylimino)methylamino]-1-(5-phospho-beta-D-ribosyl)imidazole-4-carboxamide [RHEA:15469]
Step 5 of 9: imidazole glycerol-phosphate synthase (EC 4.3.2.10). Genes: hisF (DT065_09760, A0A345BZ93)
  5-[(5-phospho-1-deoxy-D-ribulos-1-ylimino)methylamino]-1-(5-phospho-beta-D-ribosyl)imidazole-4-carboxamide + L-glutamine = D-erythro-1-(imidazol-4-yl)glycerol 3-phosphate + 5-amino-1-(5-phospho-beta-D-ribosyl)imidazole-4-carboxamide + L-glutamate + H(+) [RHEA:24793]
Step 7 of 9: histidinol-phosphate transaminase (EC 2.6.1.9). Genes: hisC (DT065_01920, A0A345BVB5), hisC (DT065_14160, A0A345C473)
  L-histidinol phosphate + 2-oxoglutarate = 3-(imidazol-4-yl)-2-oxopropyl phosphate + L-glutamate [RHEA:23744]
Step 8 of 9: histidinol-phosphatase (EC 3.1.3.15). Genes: DT065_08015 (A0A345BYE5)
  L-histidinol phosphate + H2O = L-histidinol + phosphate [RHEA:14465]
Step 9 of 9: histidinol dehydrogenase (EC 1.1.1.23). Genes: hisD (DT065_09775, A0A345BZ95)
  L-histidinol + 2 NAD(+) + H2O = L-histidine + 2 NADH + 3 H(+) [RHEA:20641]

Not placed at a step:
Other members. Genes: hisZ (DT065_09785, A0A345BZ97)
